Organism: Homo sapiens

Predicted complexes listed under this subunit:
[this subunit], GTPBP8 [hu.MAP3]

Subunit: AMIGO3